Peptidoglycan biosynthesis in Nocardia huaxiensis

Class: Cell wall biogenesis. Proteins placed by automatic annotation (unreviewed entries).

Member: D-alanine--D-alanine ligase (EC 6.3.2.4). Genes: ddl (H0264_33000, A0A7D6V830)
  2 D-alanine + ATP = D-alanyl-D-alanine + ADP + phosphate + H(+) [RHEA:11224]
Member: UDP-N-acetylmuramate dehydrogenase (EC 1.3.1.98). Genes: murB (H0264_08205, A0A7D6Z888)
  UDP-N-acetyl-alpha-D-muramate + NADP(+) = UDP-N-acetyl-3-O-(1-carboxyvinyl)-alpha-D-glucosamine + NADPH + H(+) [RHEA:12248]
Member: UDP-N-acetylmuramoyl-L-alanine--D-glutamate ligase (EC 6.3.2.9). Genes: murD (H0264_16525, A0A7D6VD41)
  UDP-N-acetyl-alpha-D-muramoyl-L-alanine + D-glutamate + ATP = UDP-N-acetyl-alpha-D-muramoyl-L-alanyl-D-glutamate + ADP + phosphate + H(+) [RHEA:16429]
Member: UDP-N-acetylglucosamine 1-carboxyvinyltransferase (EC 2.5.1.7). Genes: murA (H0264_07650, A0A7D6ZCH9)
  phosphoenolpyruvate + UDP-N-acetyl-alpha-D-glucosamine = UDP-N-acetyl-3-O-(1-carboxyvinyl)-alpha-D-glucosamine + phosphate [RHEA:18681]
Member: UDP-N-acetylmuramate--L-alanine ligase (EC 6.3.2.8). Genes: murC (H0264_16535, A0A7D6ZP61)
  UDP-N-acetyl-alpha-D-muramate + L-alanine + ATP = UDP-N-acetyl-alpha-D-muramoyl-L-alanine + ADP + phosphate + H(+) [RHEA:23372]
Member: UDP-N-acetylmuramoyl-L-alanyl-D-glutamate--2,6-diaminopimelate ligase (EC 6.3.2.13). Genes: murE (H0264_16510, A0A7D6ZH76)
  UDP-N-acetyl-alpha-D-muramoyl-L-alanyl-D-glutamate + meso-2,6-diaminopimelate + ATP = UDP-N-acetyl-alpha-D-muramoyl-L-alanyl-gamma-D-glutamyl-meso-2,6-diaminopimelate + ADP + phosphate + H(+) [RHEA:23676]
Member: peptidoglycan glycosyltransferase (EC 2.4.99.28). Genes: ftsW (H0264_16530, A0A7D6VG10)
  [GlcNAc-(1->4)-Mur2Ac(oyl-L-Ala-gamma-D-Glu-L-Lys-D-Ala-D-Ala)](n)-di-trans,octa-cis-undecaprenyl diphosphate + beta-D-GlcNAc-(1->4)-Mur2Ac(oyl-L-Ala-gamma-D-Glu-L-Lys-D-Ala-D-Ala)-di-trans,octa-cis-undecaprenyl diphosphate = [GlcNAc-(1->4)-Mur2Ac(oyl-L-Ala-gamma-D-Glu-L-Lys-D-Ala-D-Ala)](n+1)-di-trans,octa-cis-undecaprenyl diphosphate + di-trans,octa-cis-undecaprenyl diphosphate + H(+) [RHEA:23708]
Member: UDP-N-acetylmuramoyl-tripeptide--D-alanyl-D-alanine ligase (EC 6.3.2.10). Genes: murF (H0264_16515, A0A7D6ZKT2)
  D-alanyl-D-alanine + UDP-N-acetyl-alpha-D-muramoyl-L-alanyl-gamma-D-glutamyl-meso-2,6-diaminopimelate + ATP = UDP-N-acetyl-alpha-D-muramoyl-L-alanyl-gamma-D-glutamyl-meso-2,6-diaminopimeloyl-D-alanyl-D-alanine + ADP + phosphate + H(+) [RHEA:28374]
Member: phospho-N-acetylmuramoyl-pentapeptide-transferase (EC 2.7.8.13). Genes: mraY (H0264_34305, A0A7D6VBA8), mraY (H0264_16520, A0A7D6ZN13)
  UDP-N-acetyl-alpha-D-muramoyl-L-alanyl-gamma-D-glutamyl-meso-2,6-diaminopimeloyl-D-alanyl-D-alanine + di-trans,octa-cis-undecaprenyl phosphate = di-trans,octa-cis-undecaprenyl diphospho-N-acetyl-alpha-D-muramoyl-L-alanyl-D-glutamyl-meso-2,6-diaminopimeloyl-D-alanyl-D-alanine + UMP [RHEA:28386]
Member: undecaprenyldiphospho-muramoylpentapeptide beta-N-acetylglucosaminyltransferase (EC 2.4.1.227). Genes: murG (H0264_13600, A0A7D6ZQX3)
  di-trans,octa-cis-undecaprenyl diphospho-N-acetyl-alpha-D-muramoyl-L-alanyl-D-glutamyl-meso-2,6-diaminopimeloyl-D-alanyl-D-alanine + UDP-N-acetyl-alpha-D-glucosamine = di-trans,octa-cis-undecaprenyl diphospho-[N-acetyl-alpha-D-glucosaminyl-(1->4)]-N-acetyl-alpha-D-muramoyl-L-alanyl-D-glutamyl-meso-2,6-diaminopimeloyl-D-alanyl-D-alanine + UDP + H(+) [RHEA:31227]
Member: lipid II isoglutaminyl synthase (glutamine-hydrolyzing) (EC 6.3.5.13); glutaminase (EC 3.5.1.2). Genes: gatD (H0264_02710, A0A7D6VBU0)
  beta-D-GlcNAc-(1->4)-Mur2Ac(oyl-L-Ala-gamma-D-Glu-L-Lys-D-Ala-D-Ala)-di-trans,octa-cis-undecaprenyl diphosphate + L-glutamine + ATP + H2O = beta-D-GlcNAc-(1->4)-Mur2Ac(oyl-L-Ala-D-isoglutaminyl-L-Lys-D-Ala-D-Ala)-di-trans,octa-cis-undecaprenyl diphosphate + L-glutamate + ADP + phosphate + H(+) [RHEA:57928]
  L-glutamine + H2O = L-glutamate + NH4(+) [RHEA:15889]
Member: lipid II isoglutaminyl synthase (glutamine-hydrolyzing) (EC 6.3.5.13). Genes: murT (H0264_02705, A0A7D6VDS1)
  beta-D-GlcNAc-(1->4)-Mur2Ac(oyl-L-Ala-gamma-D-Glu-L-Lys-D-Ala-D-Ala)-di-trans,octa-cis-undecaprenyl diphosphate + L-glutamine + ATP + H2O = beta-D-GlcNAc-(1->4)-Mur2Ac(oyl-L-Ala-D-isoglutaminyl-L-Lys-D-Ala-D-Ala)-di-trans,octa-cis-undecaprenyl diphosphate + L-glutamate + ADP + phosphate + H(+) [RHEA:57928]
  beta-D-GlcNAc-(1->4)-Mur2Ac(oyl-L-Ala-gamma-D-O-P-Glu-L-Lys-D-Ala-D-Ala)-di-trans,octa-cis-undecaprenyl diphosphate + NH4(+) = beta-D-GlcNAc-(1->4)-Mur2Ac(oyl-L-Ala-D-isoglutaminyl-L-Lys-D-Ala-D-Ala)-di-trans,octa-cis-undecaprenyl diphosphate + phosphate + H(+) [RHEA:57932]
  beta-D-GlcNAc-(1->4)-Mur2Ac(oyl-L-Ala-gamma-D-Glu-L-Lys-D-Ala-D-Ala)-di-trans,octa-cis-undecaprenyl diphosphate + ATP = beta-D-GlcNAc-(1->4)-Mur2Ac(oyl-L-Ala-gamma-D-O-P-Glu-L-Lys-D-Ala-D-Ala)-di-trans,octa-cis-undecaprenyl diphosphate + ADP [RHEA:59488]
Other members. Genes: H0264_18960 (A0A7D6Z0R1), H0264_23040 (A0A7D6ZEV1), H0264_30465 (A0A7D6ZF76), H0264_35555 (A0A7D6ZPE5), H0264_20370 (A0A7D6ZSP0), H0264_15975 (A0A7D6ZTJ3), H0264_08210 (A0A7D6ZUH3), H0264_01090 (A0A7D6ZXJ1)
